Pathway: Lipopolysaccharide biosynthesis - Hymenobacter cellulosilyticus
KEGG pathway hcu00540
Organism: Hymenobacter cellulosilyticus (Prokaryotes > Bacteria > Bacteroidota > Hymenobacter)
Genes are placed on KEGG's reference pathway by orthology. The organism may not use every step.
Class: Metabolism > Glycan biosynthesis and metabolism

KDO2-lipid A biosynthesis, Raetz pathway, LpxL-LpxM type (module M00060, partly present)
1. UDP-N-acetyl-alpha-D-glucosamine => UDP-3-O-(3-hydroxytetradecanoyl)-N-acetylglucosamine. (3R)-3-Hydroxytetradecanoyl-[acyl-carrier protein] + UDP-N-acetyl-alpha-D-glucosamine <=> Acyl-carrier protein + UDP-3-O-(3-hydroxytetradecanoyl)-N-acetylglucosamine (R04567, EC 2.3.1.129). Catalysed by UDP-N-acetylglucosamine acyltransferase: lpxA (MUN79_18340).
2. UDP-3-O-(3-hydroxytetradecanoyl)-N-acetylglucosamine => UDP-3-O-(3-hydroxytetradecanoyl)-D-glucosamine. UDP-3-O-(3-hydroxytetradecanoyl)-N-acetylglucosamine + H2O <=> UDP-3-O-(3-hydroxytetradecanoyl)-D-glucosamine + Acetate (R04587, EC 3.5.1.108). Catalysed by UDP-3-O-[3-hydroxymyristoyl] N-acetylglucosamine deacetylase / 3-hydroxyacyl-[acyl-carrier-protein] dehydratase: MUN79_18345.
3. UDP-3-O-(3-hydroxytetradecanoyl)-D-glucosamine => UDP-2,3-bis(3-hydroxytetradecanoyl)glucosamine. UDP-3-O-(3-hydroxytetradecanoyl)-D-glucosamine + (3R)-3-Hydroxytetradecanoyl-[acyl-carrier protein] <=> UDP-2,3-bis(3-hydroxytetradecanoyl)glucosamine + Acyl-carrier protein (R04550, EC 2.3.1.191). Catalysed by UDP-3-O-[3-hydroxymyristoyl] glucosamine N-acyltransferase: lpxD (MUN79_18350).
4. UDP-2,3-bis(3-hydroxytetradecanoyl)glucosamine => Lipid X. UDP-2,3-bis(3-hydroxytetradecanoyl)glucosamine + H2O <=> UMP + Lipid X (R04549, EC 3.6.1.54). Catalysed by UDP-2,3-diacylglucosamine hydrolase: MUN79_27825.
5. UDP-2,3-bis(3-hydroxytetradecanoyl)glucosamine + Lipid X => Lipid A disaccharide. UDP-2,3-bis(3-hydroxytetradecanoyl)glucosamine + Lipid X <=> UDP + Lipid A disaccharide (R04606, EC 2.4.1.182). Catalysed by lipid-A-disaccharide synthase: lpxB (MUN79_25360).
6. Lipid A disaccharide => 2,3,2'3'-Tetrakis(3-hydroxytetradecanoyl)-D-glucosaminyl-1,6-beta-D-glucosamine 1,4'-bisphosphate. ATP + Lipid A disaccharide <=> ADP + 2,3,2'3'-Tetrakis(3-hydroxytetradecanoyl)-D-glucosaminyl-1,6-beta-D-glucosamine 1,4'-bisphosphate (R04657, EC 2.7.1.130). Catalysed by tetraacyldisaccharide 4'-kinase: lpxK (MUN79_21000).
7. 2,3,2'3'-Tetrakis(3-hydroxytetradecanoyl)-D-glucosaminyl-1,6-beta-D-glucosamine 1,4'-bisphosphate => 3-Deoxy-D-manno-octulosonyl-lipid IV(A). 2,3,2'3'-Tetrakis(3-hydroxytetradecanoyl)-D-glucosaminyl-1,6-beta-D-glucosamine 1,4'-bisphosphate + CMP-3-deoxy-D-manno-octulosonate <=> 3-Deoxy-D-manno-octulosonyl-lipid IV(A) + CMP (R04658, EC 2.4.99.12). Catalysed by 3-deoxy-D-manno-octulosonic-acid transferase: MUN79_18040.
8. 3-Deoxy-D-manno-octulosonyl-lipid IV(A) => KDO2-lipid IVA. 3-Deoxy-D-manno-octulosonyl-lipid IV(A) + CMP-3-deoxy-D-manno-octulosonate <=> KDO2-lipid IVA + CMP (R05074, EC 2.4.99.13). Catalysed by 3-deoxy-D-manno-octulosonic-acid transferase: MUN79_18040.
9. KDO2-lipid IVA => Lauroyl-KDO2-lipid IV(A). Dodecanoyl-[acyl-carrier protein] + KDO2-lipid IVA <=> Lauroyl-KDO2-lipid IV(A) + Acyl-carrier protein (R05146, EC 2.3.1.241). Catalysed by Kdo2-lipid IVA lauroyltransferase/acyltransferase: MUN79_12065.
10. Lauroyl-KDO2-lipid IV(A) => KDO2-lipid A. Reaction R05075. No gene is listed for this step.

Further reactions
  Octadecanoyl-[acyl-carrier protein] + H. pylori KDO2-lipid IVA <=> Stearoyl-KDO2-lipid IVA + Acyl-carrier protein (R12193, EC 2.3.1.-). Catalysed by Kdo2-lipid IVA lauroyltransferase/acyltransferase: MUN79_12065.
  3-Deoxy-D-manno-octulosonyl-lipid IV(A) + CMP-3-deoxy-D-manno-octulosonate <=> Di[3-deoxy-D-manno-octulosonyl]-lipid IV(A) + CMP (R06285, EC 2.4.99.13). Catalysed by 3-deoxy-D-manno-octulosonic-acid transferase: MUN79_18040.

Other genes on the map
  MUN79_27215: glycosyltransferase family 9 protein [K02843; EC 2.4.99.24]
